7,8-dihydroneopterin triphosphate biosynthesis in Aegithalos caudatus

Class: Cofactor biosynthesis. Proteins placed by automatic annotation (unreviewed entries).

Sub-pathway: 7,8-dihydroneopterin triphosphate from GTP
Step 1 of 1: GTP cyclohydrolase I (EC 3.5.4.16). Genes: Gch1 (AEGCAU_R08147, A0A850Z473)
  GTP + H2O = 7,8-dihydroneopterin 3'-triphosphate + formate + H(+) [RHEA:17473]
